FAD biosynthesis in Glaciecola punicea ACAM 611

Class: Cofactor biosynthesis. Proteins placed by automatic annotation (unreviewed entries).

Sub-pathway: FAD from FMN
Step 1 of 1: FAD synthase (EC 2.7.7.2); riboflavin kinase (EC 2.7.1.26). Genes: ribF (GPUN_0283, H5T804)
  FMN + ATP + H(+) = FAD + diphosphate [RHEA:17237]
  riboflavin + ATP = FMN + ADP + H(+) [RHEA:14357]
